Reactions with no subsystem in Blastococcus massiliensis AP3
Subsystem of AGORA2 Blastococcus massiliensis AP3, a genome-scale metabolic model of Blastococcus massiliensis AP3, version 2.01. It holds 18 reactions and 50 genes.

1. ATP synthase (four protons for one ATP), EC 3.6.3.14
   ADP [cytosol] + 4 proton [extracellular space] + hydrogenphosphate [cytosol] → ATP [cytosol] + Water [cytosol] + 3 proton [cytosol]
   Genes: g.208017.CDS.1306 and g.208017.CDS.1849 and g.208017.CDS.1740 and g.208017.CDS.1514 and g.208017.CDS.1948 and g.208017.CDS.1102 and g.208017.CDS.1266 and g.208017.CDS.1850 and g.208017.CDS.1203

2. cytochrome-c oxidase (2 protons), EC 1.9.3.1
   2 Ferrocytochrome C + 2 proton + 0.5 O2 → 2 Ferricytochrome c + Water  (cytosol)
   Genes: g.208017.CDS.561 or (g.208017.CDS.899 or g.208017.CDS.176 or g.208017.CDS.3526) or g.208017.CDS.750

3. cytochrome-c oxidase (H+/e- = 2), EC 1.9.3.1
   2 Ferrocytochrome C [cytosol] + 6 proton [cytosol] + 0.5 O2 [cytosol] → 2 Ferricytochrome c [cytosol] + Water [cytosol] + 4 proton [extracellular space]
   Genes: g.208017.CDS.561 and (g.208017.CDS.176 or g.208017.CDS.899 or g.208017.CDS.3526) and g.208017.CDS.750 and unknown gene

4. cytochrome oxidase bd (ubiquinol-8: 2 protons), EC 1.10.3.14
   2 proton [cytosol] + 0.5 O2 [cytosol] + Ubiquinol-8 [cytosol] → Water [cytosol] + 2 proton [extracellular space] + Ubiquinone-8 [cytosol]
   Genes: (g.208017.CDS.3174 and g.208017.CDS.3260) or unknown genes and g.208017.CDS.1445 and unknown gene) or (g.208017.CDS.723 and unknown gene and g.208017.CDS.60 and unknown genes

5. formate dehydrogenase (quinone-8: 2 protons), EC 1.1.5.6
   Formate [cytosol] + 3 proton [cytosol] + Ubiquinone-8 [cytosol] → Carbon dioxide [cytosol] + 2 proton [extracellular space] + Ubiquinol-8 [cytosol]
   Genes: unknown genes and g.208017.CDS.1423 and (g.208017.CDS.1013 or g.208017.CDS.1867)

6. flavin reductase (NAD), EC 1.5.1.36, 1.5.1.41
   proton + Nicotinamide adenine dinucleotide - reduced + Riboflavin → Nicotinamide adenine dinucleotide + Reduced riboflavin  (cytosol)
   Genes: g.208017.CDS.2814

7. ferredoxin oxidoreductase, EC 1.18.1.2
   Reduced ferredoxin + Nicotinamide adenine dinucleotide phosphate ⇌ Oxidized ferredoxin + proton + Nicotinamide adenine dinucleotide phosphate - reduced  (cytosol)
   Genes: g.208017.CDS.1730 or g.208017.CDS.120

8. hydrogenase (ubiquinone-8: 2 protons), EC 1.12.99.6
   Hydrogen [cytosol] + 2 proton [cytosol] + Ubiquinone-8 [cytosol] → 2 proton [extracellular space] + Ubiquinol-8 [cytosol]
   Genes: unknown genes and g.208017.CDS.3174 and unknown genes and g.208017.CDS.463 and unknown genes

9. NADH dehydrogenase (ubiquinone-8 ), EC 1.6.5.3
   proton + Nicotinamide adenine dinucleotide - reduced + Ubiquinone-8 → Nicotinamide adenine dinucleotide + Ubiquinol-8  (cytosol)
   Genes: g.208017.CDS.2175 or g.208017.CDS.3498

10. NADH dehydrogenase (ubiquinone-8 & 3.5 protons), EC 1.6.5.3
   4.5 proton [cytosol] + Nicotinamide adenine dinucleotide - reduced [cytosol] + Ubiquinone-8 [cytosol] → 3.5 proton [extracellular space] + Nicotinamide adenine dinucleotide [cytosol] + Ubiquinol-8 [cytosol]
   Genes: g.208017.CDS.2182 and g.208017.CDS.2954 and g.208017.CDS.2673 and g.208017.CDS.2594 and g.208017.CDS.2261 and g.208017.CDS.2812 and g.208017.CDS.2591 and g.208017.CDS.2342 and g.208017.CDS.2080 and g.208017.CDS.2689 and g.208017.CDS.2457 and (g.208017.CDS.2928 or g.208017.CDS.863) and g.208017.CDS.2379 and g.208017.CDS.2641

11. NADH dehydrogenase (demethylmenaquinone-8 & 0 protons), EC 1.6.5.3
   2-Demethylmenaquinone 8 + proton + Nicotinamide adenine dinucleotide - reduced → 2-Demethylmenaquinol 8 + Nicotinamide adenine dinucleotide  (cytosol)
   Genes: g.208017.CDS.2175 or g.208017.CDS.3498

12. Nitrate reductase (Ubiquinol-8), EC 1.7.99.4
   2 proton [cytosol] + Nitrate [cytosol] + Ubiquinol-8 [cytosol] → Water [cytosol] + 2 proton [extracellular space] + Nitrite [cytosol] + Ubiquinone-8 [cytosol]
   Genes: g.208017.CDS.20 or (g.208017.CDS.998 and g.208017.CDS.87 and g.208017.CDS.111 and g.208017.CDS.845)

13. nitrite Reductase (NADH), EC 1.7.1.15
   5 proton + 3 Nicotinamide adenine dinucleotide - reduced + Nitrite → 2 Water + 3 Nicotinamide adenine dinucleotide + Ammonium  (cytosol)
   Genes: g.208017.CDS.201 and g.208017.CDS.584 and g.208017.CDS.20

14. Nitrite reductase (NADP), EC 1.7.1.4
   5 proton + 3 Nicotinamide adenine dinucleotide phosphate - reduced + Nitrite → 2 Water + 3 Nicotinamide adenine dinucleotide phosphate + Ammonium  (cytosol)
   Genes: g.208017.CDS.201 or g.208017.CDS.584

15. cytochrome oxidase bd (menaquinol-8: 2 protons), EC 1.10.3.12
   2 proton [cytosol] + Menaquinol 8 [cytosol] + 0.5 O2 [cytosol] → Water [cytosol] + 2 proton [extracellular space] + Menaquinone 8 [cytosol]
   Genes: g.208017.CDS.723 or g.208017.CDS.3174 or g.208017.CDS.60 or g.208017.CDS.3260 or g.208017.CDS.1445

16. NADH dehydrogenase (menaquinone-8 & 0 protons), EC 1.6.5.3
   proton + Menaquinone 8 + Nicotinamide adenine dinucleotide - reduced → Menaquinol 8 + Nicotinamide adenine dinucleotide  (cytosol)
   Genes: g.208017.CDS.3498 or g.208017.CDS.2175

17. Nitrate reductase (Menaquinol-8), EC 1.7.99.4
   2 proton [cytosol] + Menaquinol 8 [cytosol] + Nitrate [cytosol] → Water [cytosol] + 2 proton [extracellular space] + Menaquinone 8 [cytosol] + Nitrite [cytosol]
   Genes: g.208017.CDS.201 or g.208017.CDS.20 or (g.208017.CDS.111 and g.208017.CDS.845 and g.208017.CDS.998 and g.208017.CDS.87)

18. biomass519
   0.0030965 10-Formyltetrahydrofolate + 0.0030965 2-Demethylmenaquinone 8 + 0.0030965 5-Methyltetrahydrofolate + 0.0030965 acyl carrier protein + 0.025011 Peptidoglycan polymer (n subunits) + 0.0030965 Adenosylcobalamin + 0.42793 L-alanine + 0.0030965 S-Adenosyl-L-methionine + 0.2467 L-arginine + 0.20083 L-asparagine + 0.20083 L-aspartate + 40.1102 ATP + 0.0030965 calcium(2+) + 0.0030965 Chloride + 0.010648 cardiolipin (tetraoctadecanoyl, n-C18:0) + 0.010648 cardiolipin (14-methyl-hexadecanoyl, anteiso-C17) + 0.010648 cardiolipin (15-methyl-hexadecanoyl, iso-C17) + 0.0030965 Coenzyme A + 0.0030965 Co2+ + 0.084104 CTP + 0.0030965 Cu2+ + 0.076146 L-cysteine + 0.0085746 dATP + 0.023459 dCTP + 0.023459 dGTP + DNA replication + 0.0085746 dTTP + 0.0030965 Flavin adenine dinucleotide oxidized + 0.0030965 Fe2+ + 0.0030965 Fe3+ + 0.21909 L-glutamine + 0.21909 L-glutamate + 0.50987 Glycine + 0.001806 glycerol teichoic acid (n=45), linked, unsubstituted + 0.001806 glycerol teichoic acid (n=45), linked, D-ala substituted + 0.001806 glycerol teichoic acid (n=45), linked, glucose substituted + 0.0030965 Reduced glutathione + 0.13541 GTP + 35.5403 Water + 0.079264 L-histidine + 0.2418 L-isoleucine + 0.0030965 potassium + 0.37539 L-leucine + 0.28544 L-lysine + 0.1278 L-methionine + 0.0030965 magnesium + 0.0030965 Mn2+ + 0.0030965 Menaquinone 8 + 0.0030965 Nicotinamide adenine dinucleotide + 0.0030965 Nicotinamide adenine dinucleotide phosphate + 0.010648 phosphatidylethanolamine (dioctadecanoyl, n-C18:0) + 0.010648 Phosphatidylethanolamine (14-methyl-hexadecanoyl, anteiso-C17) + 0.010648 Phosphatidylethanolamine (15-methyl-hexadecanoyl, iso-C17) + 0.010648 Phosphatidylglycerol (dioctadecanoyl, n-C18:0) + 0.010648 Phosphatidylglycerol (14-methyl-hexadecanoyl, anteiso-C17) + 0.010648 Phosphatidylglycerol (15-methyl-hexadecanoyl, iso-C17) + 0.15452 L-phenylalanine + 0.0030965 Protoheme + 0.18435 L-proline + Protein biosynthesis + 0.0030965 Putrescine + 0.0030965 Pyridoxal 5-phosphate + 0.0030965 Ubiquinone-8 + 0.0030965 Riboflavin + RNA transcription + 0.17946 L-serine + 0.0030965 Siroheme + 0.0030965 sulfate + 0.0030965 Spermidine + 0.001885 minor teichoic acid (acetylgalactosamine glucose phosphate, n=30) + 0.0030965 5,6,7,8-Tetrahydrofolate + 0.0030965 Thiamine diphosphate + 0.21107 L-threonine + 0.047202 L-tryptophan + 0.12068 L-tyrosine + 0.025011 Undecaprenyl diphosphate + 0.001806 UDP-D-glucuronate + 0.090832 UTP + 0.35223 L-valine + 0.0030965 Zinc → 0.025011 Peptidoglycan polymer (n-1 subunits) + 40 ADP + 0.0030965 apoprotein + Produced biomass + 0.0030965 Cobinamide + 0.0030965 5,6-Dimethylbenzimidazole + 40 proton + 39.9969 hydrogenphosphate + 0.48459 Diphosphate  (cytosol)